# Aradu.ML9JR targets

Organism: Arachis duranensis
Source: PlantRegMap
Method: promoter scan with the factor's binding motif, no further support

Genes with the motif in their promoter (193):
Aradu.TB7D5, Aradu.QCH0B, Aradu.93WPA, Aradu.KEH3G, Aradu.V78CI, Aradu.U45Z9, Aradu.CE4TZ, Aradu.LYR4P, Aradu.X4N5C, Aradu.M9U5B, Aradu.A5FCC, Aradu.G4D23, Aradu.AYG4Q, Aradu.0S3RJ, Aradu.7WI6W, Aradu.CSX4S, Aradu.G2484, Aradu.JM17V, Aradu.JHI5J, Aradu.U8GSJ, Aradu.KWG28, Aradu.JU796, Aradu.1N65D, Aradu.8NU6I, Aradu.TQ0S1,
Aradu.CMH1Z, Aradu.DHT3V, Aradu.65Z9T, Aradu.PF88Z, Aradu.JNK1Q, Aradu.X4X5G, Aradu.QD6DL, Aradu.I1TYP, Aradu.DIK5R, Aradu.1Z3IL, Aradu.H6T95, Aradu.54C3S, Aradu.HD9KZ, Aradu.60F3E, Aradu.650KP, Aradu.33LSE, Aradu.JF1HA, Aradu.K7STL, Aradu.3LE6B, Aradu.C8YVF, Aradu.FC9JY, Aradu.XN73Q, Aradu.18237, Aradu.4NK38, Aradu.4Y5XC,
Aradu.QAP5D, Aradu.Q0NF8, Aradu.WB6VF, Aradu.444VJ, Aradu.ZV9U0, Aradu.0S9KB, Aradu.Y23WY, Aradu.DLN3B, Aradu.52HV7, Aradu.0K8SM, Aradu.GTJ2E, Aradu.V83DR, Aradu.31RFE, Aradu.U6LTE, Aradu.LG2SB, Aradu.D8QWV, Aradu.J9TC6, Aradu.WJ6G7, Aradu.MT2Y0, Aradu.7U09Y, Aradu.N9N6T, Aradu.AP99D, Aradu.IIT7E, Aradu.SGP68, Aradu.9Y73E,
Aradu.67IGJ, Aradu.A7MSH, Aradu.LRS1M, Aradu.0JD6R, Aradu.LVM3Z, Aradu.3C7BJ, Aradu.DDM6N, Aradu.29VJC, Aradu.RZ9Z0, Aradu.C74HT, Aradu.UHQ3S, Aradu.F9AQV, Aradu.U9WH5, Aradu.ENY3V, Aradu.FM7J6, Aradu.YE41G, Aradu.MK54V, Aradu.15B5T, Aradu.B2GUM, Aradu.NYW5L, Aradu.R5AUE, Aradu.GL4AA, Aradu.385GG, Aradu.NX57C, Aradu.64V56,
Aradu.LY8G7, Aradu.RJG6Q, Aradu.41CRM, Aradu.U66CD, Aradu.4R74C, Aradu.6G4DC, Aradu.M7T3N, Aradu.H714D, Aradu.H19SU, Aradu.U7BEL, Aradu.LX34A, Aradu.IXS5D, Aradu.FN7TZ, Aradu.JH4LG, Aradu.55RTG, Aradu.F06CG, Aradu.BY9EX, Aradu.VBF9Q, Aradu.NDT8A, Aradu.B8FPQ, Aradu.6J7KI, Aradu.RD2G2, Aradu.MA4M4, Aradu.6K97H, Aradu.VZ497,
Aradu.LW9UU, Aradu.Z80R6, Aradu.4V7WC, Aradu.C4GUS, Aradu.XRX70, Aradu.Q1VWH, Aradu.CB4YQ, Aradu.ZAY9P, Aradu.G8W87, Aradu.AH3PJ, Aradu.JXI2G, Aradu.36DKD, Aradu.DI0XQ, Aradu.HQV6L, Aradu.0U7Y0, Aradu.V69Z9, Aradu.BL1S9, Aradu.Q92AL, Aradu.L4JJ8, Aradu.FZ269, Aradu.U6AJ8, Aradu.VS9VK, Aradu.HUQ9D, Aradu.W4J1R, Aradu.R9JEZ,
Aradu.PX22W, Aradu.TV3YY, Aradu.ZK8BL, Aradu.FKL8T, Aradu.BT2BS, Aradu.ZV8PI, Aradu.K08VH, Aradu.6K43F, Aradu.DX8L0, Aradu.PLL31, Aradu.TL9IZ, Aradu.W8ULV, Aradu.YW5TG, Aradu.97Y1M, Aradu.MLI5Q, Aradu.L4JLT, Aradu.A7RL9, Aradu.X9X2R, Aradu.AC0Z7, Aradu.FEI4B, Aradu.GJ0SQ, Aradu.4329L, Aradu.8K8HF, Aradu.HN6U9, Aradu.GVC2W,
Aradu.QY7MG, Aradu.68HED, Aradu.8IQ1U, Aradu.0M5LW, Aradu.ZNS35, Aradu.SV14W, Aradu.TP2YJ, Aradu.4R4UF, Aradu.M0ZRG, Aradu.D7VM0, Aradu.DY6W4, Aradu.VF5H1, Aradu.N5MEH, Aradu.15YNA, Aradu.R6IE1, Aradu.AX37G, Aradu.ZSH0C, Aradu.7ZE4W
